EMBL GEMs Deinococcus proteolyticus MRP: Butanoate metabolism
Organism: Deinococcus proteolyticus MRP
3 reactions and 2 genes.
The model file names no subsystems; reactions are grouped by the subsystem or pathway that their identifiers have in BiGG, VMH, KEGG or MetaCyc, so a group may be only a fragment of its pathway.

reaction | equation | compartment | EC | gene rule | PMID
ACTD: Acetoin dehydrogenase | NAD+ + R Acetoin => H+ + NADH + Diacetyl | cytosol | 1.1.1.303 | WP_013614389.1 | -
ACTDa: Acetoin dehydrogenase | NADP+ + R Acetoin => H+ + NADPH + Diacetyl | cytosol | - | WP_013614389.1 | -
HCO3E: HCO3 equilibration reaction | CO2 + H2O <=> H+ + Bicarbonate | cytosol | 4.2.1.1 | WP_013613910.1 (can also be spontaneous) | -